Organism: Paenibacillus spiritus. Proteins placed by automatic annotation (unreviewed entries).

Sub-pathway: FAD from FMN
Step 1 of 1: FAD synthase (EC 2.7.7.2); riboflavin kinase (EC 2.7.1.26). Genes: F4V43_05655 (A0A5J5GEE1)
  FMN + ATP + H(+) = FAD + diphosphate [RHEA:17237]
  riboflavin + ATP = FMN + ADP + H(+) [RHEA:14357]

Pathway: FAD biosynthesis (cofactor biosynthesis) in Paenibacillus spiritus.
